EMBL GEMs Clostridium argentinense 89G: Cell Envelope Biosynthesis
Organism: Clostridium argentinense 89G
96 reactions and 44 genes.
The model file names no subsystems; reactions are grouped by the subsystem or pathway that their identifiers have in BiGG, VMH, KEGG or MetaCyc, so a group may be only a fragment of its pathway.

- Acetoacetyl-ACP + H+ + Nicotinamide adenine dinucleotide phosphate - reduced ⇌ (3R)-3-Hydroxyacyl-[acyl-carrier protein] + Nicotinamide adenine dinucleotide phosphate in the cytosol. 3-oxoacyl-[acyl-carrier-protein] reductase (n-C4:0) (EC 1.1.1.100), encoded by WP_039633406.1 or WP_039633622.1 or WP_039634530.1 or WP_039636584.1.
- (3R)-3-Hydroxyacyl-[acyl-carrier protein] → But-2-enoyl-[acyl-carrier protein] + H2O in the cytosol. 3-hydroxyacyl-[acyl-carrier-protein] dehydratase (n-C4:0) (EC 4.2.1.58), encoded by WP_052268169.1.
- But-2-enoyl-[acyl-carrier protein] + H+ + Nicotinamide adenine dinucleotide - reduced → Butyryl-ACP (n-C4:0ACP) + Nicotinamide adenine dinucleotide in the cytosol. Enoyl-[acyl-carrier-protein] reductase (NADH) (n-C4:0) (EC 2.3.1.-), encoded by WP_039634526.1.
- Butyryl-ACP (n-C4:0ACP) + H+ + Malonyl-[acyl-carrier protein] → 3-Oxohexanoyl-[acyl-carrier protein] + Acyl carrier protein + CO2 in the cytosol. 3-oxoacyl-[acyl-carrier-protein] synthase (n-C6:0) (EC 2.3.1.86), encoded by WP_039634532.1.
- 3-Oxohexanoyl-[acyl-carrier protein] + H+ + Nicotinamide adenine dinucleotide phosphate - reduced ⇌ (R)-3-Hydroxyhexanoyl-[acyl-carrier protein] + Nicotinamide adenine dinucleotide phosphate in the cytosol. 3-oxoacyl-[acyl-carrier-protein] reductase (n-C6:0) (EC 2.3.1.86), encoded by WP_039633406.1 or WP_039633622.1 or WP_039634530.1 or WP_039636584.1.
- (R)-3-Hydroxyhexanoyl-[acyl-carrier protein] → H2O + Trans-Hex-2-enoyl-[acyl-carrier protein] in the cytosol. 3-hydroxyacyl-[acyl-carrier-protein] dehydratase (n-C6:0) (EC 4.2.1.59), encoded by WP_052268169.1.
- H+ + Nicotinamide adenine dinucleotide - reduced + Trans-Hex-2-enoyl-[acyl-carrier protein] → Hexanoyl-ACP (n-C6:0ACP) + Nicotinamide adenine dinucleotide in the cytosol. Enoyl-[acyl-carrier-protein] reductase (NADH) (n-C6:0) (EC 2.3.1.-), encoded by WP_039634526.1.
- H+ + Hexanoyl-ACP (n-C6:0ACP) + Malonyl-[acyl-carrier protein] → 3-Oxooctanoyl-[acyl-carrier protein] + Acyl carrier protein + CO2 in the cytosol. 3-oxoacyl-[acyl-carrier-protein] synthase (n-C8:0) (EC 2.3.1.86), encoded by WP_039634532.1.
- 3-Oxooctanoyl-[acyl-carrier protein] + H+ + Nicotinamide adenine dinucleotide phosphate - reduced ⇌ (R)-3-Hydroxyoctanoyl-[acyl-carrier protein] + Nicotinamide adenine dinucleotide phosphate in the cytosol. 3-oxoacyl-[acyl-carrier-protein] reductase (n-C8:0) (EC 2.3.1.86), encoded by WP_039633406.1 or WP_039633622.1 or WP_039634530.1 or WP_039636584.1.
- (R)-3-Hydroxyoctanoyl-[acyl-carrier protein] → H2O + Trans-Oct-2-enoyl-[acyl-carrier protein] in the cytosol. 3-hydroxyacyl-[acyl-carrier-protein] dehydratase (n-C8:0) (EC 4.2.1.59), encoded by WP_052268169.1.
- H+ + Nicotinamide adenine dinucleotide - reduced + Trans-Oct-2-enoyl-[acyl-carrier protein] → Nicotinamide adenine dinucleotide + Octanoyl-ACP (n-C8:0ACP) in the cytosol. Enoyl-[acyl-carrier-protein] reductase (NADH) (n-C8:0) (EC 2.3.1.-), encoded by WP_039634526.1.
- H+ + Malonyl-[acyl-carrier protein] + Octanoyl-ACP (n-C8:0ACP) → 3-Oxodecanoyl-[acyl-carrier protein] + Acyl carrier protein + CO2 in the cytosol. 3-oxoacyl-[acyl-carrier-protein] synthase (n-C10:0) (EC 2.3.1.86), encoded by WP_039634532.1.
- 3-Oxodecanoyl-[acyl-carrier protein] + H+ + Nicotinamide adenine dinucleotide phosphate - reduced ⇌ (R)-3-Hydroxydecanoyl-[acyl-carrier protein] + Nicotinamide adenine dinucleotide phosphate in the cytosol. 3-oxoacyl-[acyl-carrier-protein] reductase (n-C10:0) (EC 2.3.1.86), encoded by WP_039633406.1 or WP_039633622.1 or WP_039634530.1 or WP_039636584.1.
- (R)-3-Hydroxydecanoyl-[acyl-carrier protein] → H2O + Trans-Dec-2-enoyl-[acyl-carrier protein] in the cytosol. 3-hydroxyacyl-[acyl-carrier-protein] dehydratase (n-C10:0) (EC 4.2.1.59), encoded by WP_052268169.1.
- H+ + Nicotinamide adenine dinucleotide - reduced + Trans-Dec-2-enoyl-[acyl-carrier protein] → Decanoyl-ACP (n-C10:0ACP) + Nicotinamide adenine dinucleotide in the cytosol. Enoyl-[acyl-carrier-protein] reductase (NADH) (n-C10:0) (EC 2.3.1.-), encoded by WP_039634526.1.
- Decanoyl-ACP (n-C10:0ACP) + H+ + Malonyl-[acyl-carrier protein] → 3-Oxododecanoyl-[acyl-carrier protein] + Acyl carrier protein + CO2 in the cytosol. 3-oxoacyl-[acyl-carrier-protein] synthase (n-C12:0) (EC 2.3.1.86), encoded by WP_039634532.1.
- 3-Oxododecanoyl-[acyl-carrier protein] + H+ + Nicotinamide adenine dinucleotide phosphate - reduced ⇌ (R)-3-Hydroxydodecanoyl-[acyl-carrier protein] + Nicotinamide adenine dinucleotide phosphate in the cytosol. 3-oxoacyl-[acyl-carrier-protein] reductase (n-C12:0) (EC 2.3.1.86), encoded by WP_039633406.1 or WP_039633622.1 or WP_039634530.1 or WP_039636584.1.
- (R)-3-Hydroxydodecanoyl-[acyl-carrier protein] → H2O + Trans-Dodec-2-enoyl-[acyl-carrier protein] in the cytosol. 3-hydroxyacyl-[acyl-carrier-protein] dehydratase (n-C12:0) (EC 4.2.1.59), encoded by WP_052268169.1.
- H+ + Nicotinamide adenine dinucleotide - reduced + Trans-Dodec-2-enoyl-[acyl-carrier protein] → Dodecanoyl-ACP (n-C12:0ACP) + Nicotinamide adenine dinucleotide in the cytosol. Enoyl-[acyl-carrier-protein] reductase (NADH) (n-C12:0) (EC 2.3.1.-), encoded by WP_039634526.1.
- Dodecanoyl-ACP (n-C12:0ACP) + H+ + Malonyl-[acyl-carrier protein] → 3-Oxotetradecanoyl-[acyl-carrier protein] + Acyl carrier protein + CO2 in the cytosol. 3-oxoacyl-[acyl-carrier-protein] synthase (n-C14:0) (EC 2.3.1.86), encoded by WP_039634532.1.
- 3-Oxotetradecanoyl-[acyl-carrier protein] + H+ + Nicotinamide adenine dinucleotide phosphate - reduced ⇌ (R)-3-Hydroxytetradecanoyl-[acyl-carrier protein] + Nicotinamide adenine dinucleotide phosphate in the cytosol. 3-oxoacyl-[acyl-carrier-protein] reductase (n-C14:0) (EC 2.3.1.86), encoded by WP_039633406.1 or WP_039633622.1 or WP_039634530.1 or WP_039636584.1.
- (R)-3-Hydroxytetradecanoyl-[acyl-carrier protein] → H2O + Trans-Tetradec-2-enoyl-[acyl-carrier protein] in the cytosol. 3-hydroxyacyl-[acyl-carrier-protein] dehydratase (n-C14:0) (EC 4.2.1.59), encoded by WP_052268169.1.
- H+ + Nicotinamide adenine dinucleotide - reduced + Trans-Tetradec-2-enoyl-[acyl-carrier protein] → Myristoyl-ACP (n-C14:0ACP) + Nicotinamide adenine dinucleotide in the cytosol. Enoyl-[acyl-carrier-protein] reductase (NADH) (n-C14:0) (EC 2.3.1.-), encoded by WP_039634526.1.
- H+ + Malonyl-[acyl-carrier protein] + Myristoyl-ACP (n-C14:0ACP) → 3-Oxohexadecanoyl-[acyl-carrier protein] + Acyl carrier protein + CO2 in the cytosol. 3-oxoacyl-[acyl-carrier-protein] synthase (n-C16:0) (EC 2.3.1.86), encoded by WP_039634532.1.
- 3-Oxohexadecanoyl-[acyl-carrier protein] + H+ + Nicotinamide adenine dinucleotide phosphate - reduced ⇌ R-3-hydroxypalmitoyl-[acyl-carrier protein] + Nicotinamide adenine dinucleotide phosphate in the cytosol. 3-oxoacyl-[acyl-carrier-protein] reductase (n-C16:0) (EC 2.3.1.86), encoded by WP_039633406.1 or WP_039633622.1 or WP_039634530.1 or WP_039636584.1.
- R-3-hydroxypalmitoyl-[acyl-carrier protein] → H2O + Trans-Hexadec-2-enoyl-[acyl-carrier protein] in the cytosol. 3-hydroxyacyl-[acyl-carrier-protein] dehydratase (n-C16:0) (EC 4.2.1.59), encoded by WP_052268169.1.
- H+ + Nicotinamide adenine dinucleotide - reduced + Trans-Hexadec-2-enoyl-[acyl-carrier protein] → Nicotinamide adenine dinucleotide + Palmitoyl-ACP (n-C16:0ACP) in the cytosol. Enoyl-[acyl-carrier-protein] reductase (NADH) (n-C16:0) (EC 1.3.1.9), encoded by WP_039634526.1.
- H+ + Malonyl-[acyl-carrier protein] + Palmitoyl-ACP (n-C16:0ACP) → 3-Oxooctadecanoyl-[acyl-carrier protein] + Acyl carrier protein + CO2 in the cytosol. 3-oxoacyl-[acyl-carrier-protein] synthase (n-C18:0) (EC 2.3.1.41), encoded by WP_039634532.1.
- 3-Oxooctadecanoyl-[acyl-carrier protein] + H+ + Nicotinamide adenine dinucleotide phosphate - reduced ⇌ (R)-3-Hydroxyoctadecanoyl-[acyl-carrier protein] + Nicotinamide adenine dinucleotide phosphate in the cytosol. 3-oxoacyl-[acyl-carrier-protein] reductase (n-C18:0) (EC 1.1.1.100), encoded by WP_039633406.1 or WP_039633622.1 or WP_039634530.1 or WP_039636584.1.
- (R)-3-Hydroxyoctadecanoyl-[acyl-carrier protein] → H2O + Trans-octadec-2-enoyl-[acyl-carrier protein] in the cytosol. 3-hydroxyacyl-[acyl-carrier-protein] dehydratase (n-C18:0) (EC 4.2.1.61), encoded by WP_052268169.1.
- H+ + Nicotinamide adenine dinucleotide - reduced + Trans-octadec-2-enoyl-[acyl-carrier protein] → Nicotinamide adenine dinucleotide + Octadecanoyl-ACP (n-C18:0ACP) in the cytosol. Enoyl-[acyl-carrier-protein] reductase (NADH) (n-C18:0) (EC 1.3.1.9), encoded by WP_039634526.1.
- Acyl carrier protein + ATP + Tetradecanoate (n-C14:0) → AMP + Myristoyl-ACP (n-C14:0ACP) + Diphosphate in the cytosol. Acyl-[acyl-carrier-protein] synthetase (n-C14:0) (EC 6.2.1.20), no gene assigned.
- Acyl carrier protein + ATP + Hexadecanoate (n-C16:0) → AMP + Palmitoyl-ACP (n-C16:0ACP) + Diphosphate in the cytosol. Acyl-[acyl-carrier-protein] synthetase  (n-C16:0) (EC 6.2.1.20), no gene assigned.
- Acyl carrier protein + ATP + Hexadecenoate (n-C16:1) → AMP + Cis-hexadec-9-enoyl-[acyl-carrier protein] (n-C16:1) + Diphosphate in the cytosol. Acyl-[acyl-carrier-protein] synthetase  (n-C16:1), no gene assigned.
- H+ + Cis-hexadec-9-enoyl-[acyl-carrier protein] (n-C16:1) + Malonyl-[acyl-carrier protein] → 3-oxo-cis-vacc-11-enoyl-[acyl-carrier protein] + Acyl carrier protein + CO2 in the cytosol. 3-oxoacyl-[acyl-carrier-protein] synthase (n-C18:1) (EC 2.3.1.179), encoded by WP_039634532.1.
- 3-oxo-cis-vacc-11-enoyl-[acyl-carrier protein] + H+ + Nicotinamide adenine dinucleotide phosphate - reduced → (R)-3-hydroxy-cis-vacc-11-enoyl-[acyl-carrier protein] + Nicotinamide adenine dinucleotide phosphate in the cytosol. 3-oxoacyl-[acyl-carrier-protein] reductase (n-C18:1) (EC 1.1.1.100), encoded by WP_039633406.1 or WP_039633622.1 or WP_039634530.1 or WP_039636584.1.
- (R)-3-hydroxy-cis-vacc-11-enoyl-[acyl-carrier protein] → H2O + Trans-3-cis-11-vacceoyl-[acyl-carrier protein] in the cytosol. 3-hydroxyacyl-[acyl-carrier-protein] dehydratase (n-C18:1) (EC 4.2.1.61), encoded by WP_052268169.1.
- H+ + Nicotinamide adenine dinucleotide - reduced + Trans-3-cis-11-vacceoyl-[acyl-carrier protein] → Nicotinamide adenine dinucleotide + Cis-octadec-11-enoyl-[acyl-carrier protein] (n-C18:1) in the cytosol. Enoyl-[acyl-carrier-protein] reductase (NADH) (n-C18:1) (EC 1.3.1.9), encoded by WP_039634526.1.
- Acyl carrier protein + ATP + Octadecanoate (n-C18:0) → AMP + Octadecanoyl-ACP (n-C18:0ACP) + Diphosphate in the cytosol. Acyl-[acyl-carrier-protein] synthetase  (n-C18:0) (EC 6.2.1.20), no gene assigned.
- Acyl carrier protein + ATP + Dodecanoate (n-C12:0) → AMP + Dodecanoyl-ACP (n-C12:0ACP) + Diphosphate in the cytosol. Acyl-[acyl-carrier-protein] synthetase  (n-C12:0) (EC 6.2.1.), no gene assigned.
- Trans-Dec-2-enoyl-[acyl-carrier protein] ⇌ Cis-dec-3-enoyl-[acyl-carrier protein] (n-C10:1) in the cytosol. Trans-2-decenoyl-ACP isomerase, no gene assigned.
- Cis-dec-3-enoyl-[acyl-carrier protein] (n-C10:1) + H+ + Malonyl-[acyl-carrier protein] → 3-oxo-cis-dodec-5-enoyl-[acyl-carrier protein] + Acyl carrier protein + CO2 in the cytosol. 3-oxoacyl-[acyl-carrier-protein] synthase (n-C12:1) (EC 2.3.1.41), encoded by WP_039634532.1.
- 3-oxo-cis-dodec-5-enoyl-[acyl-carrier protein] + H+ + Nicotinamide adenine dinucleotide phosphate - reduced → (R)-3-hydroxy-cis-dodec-5-enoyl-[acyl-carrier protein] + Nicotinamide adenine dinucleotide phosphate in the cytosol. 3-oxoacyl-[acyl-carrier-protein] reductase (n-C12:1) (EC 1.1.1.100), encoded by WP_039633406.1 or WP_039633622.1 or WP_039634530.1 or WP_039636584.1.
- (R)-3-hydroxy-cis-dodec-5-enoyl-[acyl-carrier protein] → H2O + Trans-3-cis-5-dodecenoyl-[acyl-carrier protein] in the cytosol. 3-hydroxyacyl-[acyl-carrier-protein] dehydratase (n-C12:1) (EC 4.2.1.61), encoded by WP_052268169.1.
- H+ + Nicotinamide adenine dinucleotide - reduced + Trans-3-cis-5-dodecenoyl-[acyl-carrier protein] → Cis-dodec-5-enoyl-[acyl-carrier protein] (n-C12:1) + Nicotinamide adenine dinucleotide in the cytosol. Enoyl-[acyl-carrier-protein] reductase (NADH) (n-C12:1) (EC 1.3.1.9), encoded by WP_039634526.1.
- Cis-dodec-5-enoyl-[acyl-carrier protein] (n-C12:1) + H+ + Malonyl-[acyl-carrier protein] → 3-oxo-cis-myristol-7-eoyl-[acyl-carrier protein] + Acyl carrier protein + CO2 in the cytosol. 3-oxoacyl-[acyl-carrier-protein] synthase (n-C14:1) (EC 2.3.1.41), encoded by WP_039634532.1.
- 3-oxo-cis-myristol-7-eoyl-[acyl-carrier protein] + H+ + Nicotinamide adenine dinucleotide phosphate - reduced → (R)-3-hydroxy-cis-myristol-7-eoyl-[acyl-carrier protein] + Nicotinamide adenine dinucleotide phosphate in the cytosol. 3-oxoacyl-[acyl-carrier-protein] reductase (n-C14:1) (EC 1.1.1.100), encoded by WP_039633406.1 or WP_039633622.1 or WP_039634530.1 or WP_039636584.1.
- (R)-3-hydroxy-cis-myristol-7-eoyl-[acyl-carrier protein] → H2O + Trans-3-cis-7-myristoleoyl-[acyl-carrier protein] in the cytosol. 3-hydroxyacyl-[acyl-carrier-protein] dehydratase (n-C14:1) (EC 4.2.1.61), encoded by WP_052268169.1.
- H+ + Nicotinamide adenine dinucleotide - reduced + Trans-3-cis-7-myristoleoyl-[acyl-carrier protein] → Nicotinamide adenine dinucleotide + Cis-tetradec-7-enoyl-[acyl-carrier protein] (n-C14:1) in the cytosol. Enoyl-[acyl-carrier-protein] reductase (NADH) (n-C14:1) (EC 1.3.1.9), encoded by WP_039634526.1.
- H+ + Malonyl-[acyl-carrier protein] + Cis-tetradec-7-enoyl-[acyl-carrier protein] (n-C14:1) → 3-oxo-cis-palm-9-eoyl-[acyl-carrier protein] + Acyl carrier protein + CO2 in the cytosol. 3-oxoacyl-[acyl-carrier-protein] synthase (n-C16:1) (EC 2.3.1.41), encoded by WP_039634532.1.
- 3-oxo-cis-palm-9-eoyl-[acyl-carrier protein] + H+ + Nicotinamide adenine dinucleotide phosphate - reduced → (R)-3-hydroxy-cis-palm-9-eoyl-[acyl-carrier protein] + Nicotinamide adenine dinucleotide phosphate in the cytosol. 3-oxoacyl-[acyl-carrier-protein] reductase (n-C16:1) (EC 1.1.1.100), encoded by WP_039633406.1 or WP_039633622.1 or WP_039634530.1 or WP_039636584.1.
- (R)-3-hydroxy-cis-palm-9-eoyl-[acyl-carrier protein] → H2O + Trans-3-cis-9-palmitoleoyl-[acyl-carrier protein] in the cytosol. 3-hydroxyacyl-[acyl-carrier-protein] dehydratase (n-C16:1) (EC 4.2.1.61), encoded by WP_052268169.1.
- H+ + Nicotinamide adenine dinucleotide - reduced + Trans-3-cis-9-palmitoleoyl-[acyl-carrier protein] → Cis-hexadec-9-enoyl-[acyl-carrier protein] (n-C16:1) + Nicotinamide adenine dinucleotide in the cytosol. Enoyl-[acyl-carrier-protein] reductase (NADH) (n-C16:1) (EC 1.3.1.9), encoded by WP_039634526.1.
- H2O + Octanoyl-ACP (n-C8:0ACP) → Acyl carrier protein + H+ + Octanoate (n-C8:0) in the cytosol. Fatty-acyl-ACP hydrolase (EC 3.1.2.21), no gene assigned.
- 2 D-Alanine + ATP ⇌ ADP + D-Alanyl-D-alanine + H+ + Phosphate in the cytosol. D-alanine-D-alanine ligase (reversible) (EC 6.3.2.4), encoded by WP_039630536.1 or WP_039634712.1 or WP_039635143.1 or WP_039635345.1.
- D-Alanyl-D-alanine + ATP + UDP-N-acetylmuramoyl-L-alanyl-D-gamma-glutamyl-meso-2,6-diaminopimelate → ADP + H+ + Phosphate + UDP-N-acetylmuramoyl-L-alanyl-D-glutamyl-meso-2,6-diaminopimeloyl-D-alanyl-D-alanine in the cytosol. UDP-N-acetylmuramoyl-L-alanyl-D-glutamyl-meso-2,6-diaminopimeloyl-D-alanyl-D-alanine synthetase (EC 6.3.2.10), encoded by WP_039632588.1.
- Undecaprenyl phosphate + UDP-N-acetylmuramoyl-L-alanyl-D-glutamyl-meso-2,6-diaminopimeloyl-D-alanyl-D-alanine → Undecaprenyl-diphospho-N-acetylmuramoyl-L-alanyl-D-glutamyl-meso-2,6-diaminopimeloyl-D-alanyl-D-alanine + UMP in the cytosol. Phospho-N-acetylmuramoyl-pentapeptide-transferase (meso-2,6-diaminopimelate) (EC 2.7.8.13), encoded by WP_039632590.1.
- UDP-N-acetyl-D-glucosamine + Undecaprenyl-diphospho-N-acetylmuramoyl-L-alanyl-D-glutamyl-meso-2,6-diaminopimeloyl-D-alanyl-D-alanine → H+ + Undecaprenyl-diphospho-N-acetylmuramoyl-(N-acetylglucosamine)-L-ala-D-glu-meso-2,6-diaminopimeloyl-D-ala-D-ala + UDP in the cytosol. UDP-N-acetylglucosamine-N-acetylmuramyl-(pentapeptide)pyrophosphoryl-undecaprenol N-acetylglucosamine transferase (EC 2.4.1.227), encoded by WP_052268069.1.
- Undecaprenyl-diphospho-N-acetylmuramoyl-(N-acetylglucosamine)-L-ala-D-glu-meso-2,6-diaminopimeloyl-D-ala-D-ala [cytosol] ⇌ Undecaprenyl-diphospho-N-acetylmuramoyl-(N-acetylglucosamine)-L-ala-D-glu-meso-2,6-diaminopimeloyl-D-ala-D-ala [extracellular space]. PBP substrate translocator, encoded by WP_039632595.1.
- Two linked disacharide pentapeptide murein units (uncrosslinked, middle of chain) + Undecaprenyl-diphospho-N-acetylmuramoyl-(N-acetylglucosamine)-L-ala-D-glu-meso-2,6-diaminopimeloyl-D-ala-D-ala → H+ + Three linked disacharide pentapeptide murein units (uncrosslinked, middle of chain) + Undecaprenyl diphosphate in the extracellular space. Murein polymerizing transglycosylase 2 (three linked units), encoded by WP_069187789.1.
- Three linked disacharide pentapeptide murein units (uncrosslinked, middle of chain) → 2 D-Alanine + Three disacharide linked murein units (pentapeptide crosslinked tetrapeptide (A2pm->D-ala) tetrapeptide corsslinked tetrapeptide (A2pm->D-ala)) (middle of chain) in the extracellular space. Murein crosslinking transpeptidase 1A:(A2pm->D-ala) (periplasm), encoded by WP_039632019.1 or WP_069187789.1.
- H2O + Three disacharide linked murein units (pentapeptide crosslinked tetrapeptide (A2pm->D-ala) tetrapeptide corsslinked tetrapeptide (A2pm->D-ala)) (middle of chain) → D-Alanine + Three disacharide linked murein units (tetrapeptide crosslinked tetrapeptide (A2pm->D-ala) & tetrapeptide corsslinked tetrapeptide (A2pm->D-ala)) (middle of chain) in the extracellular space. Murein D,D-carboxypeptidase (murein5px4px4p) (periplasm) (EC 3.4.16.4), encoded by WP_039630258.1 or WP_039630535.1.
- H2O + Undecaprenyl diphosphate → H+ + Phosphate + Undecaprenyl phosphate in the extracellular space. Undecaprenyl-diphosphatase (periplasm), encoded by WP_039631670.1 or WP_039637054.1.
- 2 Undecaprenyl-diphospho-N-acetylmuramoyl-(N-acetylglucosamine)-L-ala-D-glu-meso-2,6-diaminopimeloyl-D-ala-D-ala → 2 H+ + Two linked disacharide pentapeptide murein units (uncrosslinked, middle of chain) + 2 Undecaprenyl diphosphate in the extracellular space. Murein polymerizing transglycosylase, encoded by WP_069187789.1.
- Two linked disacharide pentapeptide murein units (uncrosslinked, middle of chain) → D-Alanine + Two disacharide linked murein units, pentapeptide crosslinked tetrapeptide (A2pm->D-ala) (middle of chain) in the extracellular space. Murein crosslinking transpeptidase 1A:(A2pm->D-ala) (periplasm), encoded by WP_039632019.1 or WP_069187789.1.
- H2O + Two disacharide linked murein units, pentapeptide crosslinked tetrapeptide (A2pm->D-ala) (middle of chain) → D-Alanine + Two disacharide linked murein units, tetrapeptide corsslinked tetrapeptide (A2pm->D-ala) (middle of chain) in the extracellular space. Murein D,D-carboxypeptidase (murein5px4p) (periplasm) (EC 3.4.16.4), encoded by WP_039630258.1 or WP_039630535.1.
- Two linked disacharide pentapeptide murein units (uncrosslinked, middle of chain) → D-Alanyl-D-alanine + Two disacharide linked murein units, pentapeptide corsslinked tripeptide (A2pm->A2pm) (middle of chain) in the extracellular space. Murein crosslinking transpeptidase 1B:(A2pm->A2pm) (periplasm), encoded by WP_069187789.1.
- H2O + Two linked disacharide pentapeptide murein units (uncrosslinked, middle of chain) → D-Alanine + Two linked disacharide pentapeptide and tetrapeptide murein units (uncrosslinked, middle of chain) in the extracellular space. Murein D,D-carboxypeptidase (murein5p5p) (periplasm) (EC 3.4.16.4), encoded by WP_039630258.1 or WP_039630535.1.
- H2O + Two linked disacharide pentapeptide and tetrapeptide murein units (uncrosslinked, middle of chain) → D-Alanine + Two linked disacharide tetrapeptide murein units (uncrosslinked, middle of chain) in the extracellular space. Murein D,D-carboxypeptidase (murein5p4p) (periplasm) (EC 3.4.16.4), encoded by WP_039630258.1 or WP_039630535.1.
- Ethanolamine → Acetaldehyde + Ammonium in the cytosol. Ethanolamine ammonia-lyase (EC 4.3.1.7), encoded by WP_039632240.1 and WP_039632241.1.
- ATP [cytosol] + Coenzyme A [cytosol] + Dodecanoate (n-C12:0) [periplasm] + H+ [periplasm] → AMP [cytosol] + Dodecanoyl-CoA (n-C12:0CoA) [cytosol] + H+ [cytosol] + Diphosphate [cytosol]. Fatty-acid-CoA ligase (dodecanoate transport via vectoral Co-A coupling), no gene assigned.
- ATP [cytosol] + Coenzyme A [cytosol] + H+ [periplasm] + Tetradecanoate (n-C14:0) [periplasm] → AMP [cytosol] + H+ [cytosol] + Diphosphate [cytosol] + Tetradecanoyl-CoA (n-C14:0CoA) [cytosol]. Fatty-acid-CoA ligase (tetradecanoate transport via vectoral Co-A coupling), no gene assigned.
- H2O + Tetradecanoyl-CoA (n-C14:0CoA) → Coenzyme A + H+ + Tetradecanoate (n-C14:0) in the cytosol. Fatty-acid-CoA thioesterase (tetradecanoate) (EC 3.1.2.2), no gene assigned.
- ATP [cytosol] + Coenzyme A [cytosol] + H+ [periplasm] + Tetradecenoate (n-C14:1) [periplasm] → AMP [cytosol] + H+ [cytosol] + Diphosphate [cytosol] + Tetradecenoyl-CoA (n-C14:1CoA) [cytosol]. Fatty-acid-CoA ligase (tetradecenoate transport via vectoral Co-A coupling), no gene assigned.
- H2O + Tetradecenoyl-CoA (n-C14:1CoA) → Coenzyme A + H+ + Tetradecenoate (n-C14:1) in the cytosol. Fatty-acid-CoA thioesterase (tetradecenoate), no gene assigned.
- ATP [cytosol] + Coenzyme A [cytosol] + H+ [periplasm] + Hexadecanoate (n-C16:0) [periplasm] → AMP [cytosol] + H+ [cytosol] + Palmitoyl-CoA (n-C16:0CoA) [cytosol] + Diphosphate [cytosol]. Fatty-acid-CoA ligase (hexadecanoate transport via vectoral Co-A coupling), no gene assigned.
- ATP [cytosol] + Coenzyme A [cytosol] + H+ [periplasm] + Hexadecenoate (n-C16:1) [periplasm] → AMP [cytosol] + H+ [cytosol] + Hexadecenoyl-CoA (n-C16:1CoA) [cytosol] + Diphosphate [cytosol]. Fatty-acid-CoA ligase (hexadecenoate transport via vectoral Co-A coupling), no gene assigned.
- H2O + Hexadecenoyl-CoA (n-C16:1CoA) → Coenzyme A + H+ + Hexadecenoate (n-C16:1) in the cytosol. Fatty-acid-CoA thioesterase (hexadecenoate), no gene assigned.
- ATP [cytosol] + Coenzyme A [cytosol] + H+ [periplasm] + Octadecenoate (n-C18:1) [periplasm] → AMP [cytosol] + H+ [cytosol] + Octadecenoyl-CoA (n-C18:1CoA) [cytosol] + Diphosphate [cytosol]. Fatty-acid-CoA ligase (octadecenoate transport via vectoral Co-A coupling), no gene assigned.
- H2O + Octadecenoyl-CoA (n-C18:1CoA) → Coenzyme A + H+ + Octadecenoate (n-C18:1) in the cytosol. Fatty-acid-CoA thioesterase (octadecenoate), no gene assigned.
- Acetyl-CoA + D-Glucosamine 1-phosphate → N-Acetyl-D-glucosamine 1-phosphate + Coenzyme A + H+ in the cytosol. Glucosamine-1-phosphate N-acetyltransferase (EC 2.3.1.157), encoded by WP_039630055.1 or WP_039634357.1 or WP_052268055.1.
- N-Acetyl-D-glucosamine 1-phosphate + H+ + UTP → Diphosphate + UDP-N-acetyl-D-glucosamine in the cytosol. UDP-N-acetylglucosamine diphosphorylase (EC 2.7.7.23), encoded by WP_039630055.1 or WP_039634357.1 or WP_052268055.1.
- Phosphoenolpyruvate + UDP-N-acetyl-D-glucosamine → Phosphate + UDP-N-acetyl-3-O-(1-carboxyvinyl)-D-glucosamine in the cytosol. UDP-N-acetylglucosamine 1-carboxyvinyltransferase (EC 2.5.1.7), encoded by WP_039630777.1 or WP_039634568.1 or WP_039635242.1.
- H+ + Nicotinamide adenine dinucleotide phosphate - reduced + UDP-N-acetyl-3-O-(1-carboxyvinyl)-D-glucosamine → Nicotinamide adenine dinucleotide phosphate + UDP-N-acetylmuramate in the cytosol. UDP-N-acetylenolpyruvoylglucosamine reductase (EC 1.3.1.98), encoded by WP_039636494.1.
- L-Alanine + ATP + UDP-N-acetylmuramate → ADP + H+ + Phosphate + UDP-N-acetylmuramoyl-L-alanine in the cytosol. UDP-N-acetylmuramoyl-L-alanine synthetase (EC 6.3.2.8), encoded by WP_039634336.1.
- ATP + D-Glutamate + UDP-N-acetylmuramoyl-L-alanine → ADP + H+ + Phosphate + UDP-N-acetylmuramoyl-L-alanyl-D-glutamate in the cytosol. UDP-N-acetylmuramoyl-L-alanyl-D-glutamate synthetase (EC 6.3.2.9), encoded by WP_039633193.1 or WP_039634424.1.
- Meso-2,6-Diaminoheptanedioate + ATP + UDP-N-acetylmuramoyl-L-alanyl-D-glutamate → ADP + H+ + Phosphate + UDP-N-acetylmuramoyl-L-alanyl-D-gamma-glutamyl-meso-2,6-diaminopimelate in the cytosol. UDP-N-acetylmuramoyl-L-alanyl-D-glutamyl-meso-2,6-diaminopimelate synthetase (EC 6.3.2.13), encoded by WP_039631661.1 or WP_039632586.1 or WP_039636203.1.
- D-Glucose 1-phosphate + H+ + UTP → Diphosphate + UDPglucose in the cytosol. UTP-glucose-1-phosphate uridylyltransferase (irreversible) (EC 2.7.7.9), encoded by WP_039636201.1 or WP_039636439.1.
- H2O + 2 Nicotinamide adenine dinucleotide + UDPglucose → 3 H+ + 2 Nicotinamide adenine dinucleotide - reduced + UDP-D-glucuronate in the cytosol. UDPglucose 6-dehydrogenase (EC 1.1.1.22), encoded by WP_039631188.1.
- D-Fructose 6-phosphate + L-Glutamine → D-Glucosamine 6-phosphate + L-Glutamate in the cytosol. Glutamine-fructose-6-phosphate transaminase (EC 2.6.1.16), encoded by WP_039635995.1.
- D-Glucosamine 1-phosphate ⇌ D-Glucosamine 6-phosphate in the cytosol. Phosphoglucosamine mutase (EC 5.4.2.10), encoded by WP_039635986.1.
- D-Glutamate ⇌ L-Glutamate in the cytosol. Glutamate racemase (EC 5.1.1.3), encoded by WP_039633400.1 or WP_080619069.1.
- H2O + Two linked disacharide pentapeptide and tripeptide murein units (uncrosslinked, middle of chain) → D-Alanine + Two linked disacharide tetrapeptide and tripeptide murein units (uncrosslinked, middle of chain) in the extracellular space. Murein D,D-carboxypeptidase (murein5p3p) (periplasm) (EC 3.4.16.4), encoded by WP_039630258.1 or WP_039630535.1.
- H2O + Undecaprenyl diphosphate → H+ + Phosphate + Undecaprenyl phosphate in the cytosol. Undecaprenyl-diphosphatase, encoded by WP_039631670.1 or WP_039637054.1.
- GDP-D-mannose + H2O → GMP + 2 H+ + D-Mannose 1-phosphate in the cytosol. GDP-mannose phyrophosphatase (EC 3.6.1.21), no gene assigned.
- GDP + H+ + D-Mannose 1-phosphate → GDP-D-mannose + Phosphate in the cytosol. Mannose-1-phosphate guanylyltransferase (GDP) (EC 2.7.7.22), encoded by WP_039635107.1.